RNA polymerase - Propionimicrobium sp. PCR01-08-3
KEGG pathway prop03020
Organism: Propionimicrobium sp. PCR01-08-3 (Prokaryotes > Bacteria > Actinomycetota > Propionimicrobium)
The steps and any description are KEGG's general ones. This genome's genes are matched to them by orthology.
Class: Genetic Information Processing > Transcription

## Genes
QQ658_02050: DNA-directed RNA polymerase subunit beta [K03043; EC 2.7.7.6]
QQ658_02055: DNA-directed RNA polymerase subunit beta' [K03046; EC 2.7.7.6]
QQ658_02340: DNA-directed RNA polymerase subunit alpha [K03040; EC 2.7.7.6]
rpoZ (QQ658_06050): DNA-directed RNA polymerase subunit omega [K03060; EC 2.7.7.6]
